MapMan bin: Protein translocation > peroxisome
Species: Physcomitrium patens
Database: MapMan bin assignment (MapMan store resource 542)
Identifier: 23.4
Parent bin: Protein translocation
Child terms with annotated genes: Protein translocation > peroxisome > importomer translocation system (15)

Protein translocation > peroxisome > importomer translocation system (15):
pp3c9_20380v3.1, pp3c3_16810v3.1, pp3c26_5580v3.1, pp3c15_21860v3.1, pp3c3_16800v3.1, pp3c8_20390v3.1, pp3c11_19790v3.1, pp3c13_19650v3.1, pp3c9_5270v3.1, pp3c17_8040v3.1, pp3c17_21090v3.1, pp3c15_2410v3.1, pp3c14_5170v3.1, pp3c17_6400v3.1, pp3c3_18540v3.1
